L-serine biosynthesis in Lomentospora prolificans

Class: Amino-acid biosynthesis. Proteins placed by automatic annotation (unreviewed entries).

Sub-pathway: L-serine from 3-phospho-D-glycerate
Step 1 of 3: phosphoglycerate dehydrogenase (EC 1.1.1.95). Genes: jhhlp_003279 (A0A2N3NGF8)
  (2R)-3-phosphoglycerate + NAD(+) = 3-phosphooxypyruvate + NADH + H(+) [RHEA:12641]
Step 1 of 3: phosphoglycerate dehydrogenase (EC 1.1.1.95); 2-oxoglutarate reductase (EC 1.1.1.399). Genes: jhhlp_008591 (A0A2N3MYH7)
  (2R)-3-phosphoglycerate + NAD(+) = 3-phosphooxypyruvate + NADH + H(+) [RHEA:12641]
  (R)-2-hydroxyglutarate + NAD(+) = 2-oxoglutarate + NADH + H(+) [RHEA:49612]
Step 2 of 3: phosphoserine transaminase (EC 2.6.1.52). Genes: jhhlp_001796 (A0A2N3NGU0)
  O-phospho-L-serine + 2-oxoglutarate = 3-phosphooxypyruvate + L-glutamate [RHEA:14329]
  4-(phosphooxy)-L-threonine + 2-oxoglutarate = (R)-3-hydroxy-2-oxo-4-phosphooxybutanoate + L-glutamate [RHEA:16573]

Not placed at a step:
Other members. Genes: jhhlp_004148 (A0A2N3NAU5)
